Pathway: N-Glycan biosynthesis - Pungitius pungitius (ninespine stickleback)
KEGG pathway ppug00510
Organism: Pungitius pungitius (ninespine stickleback) (Eukaryotes > Animals > Fishes > other Teleostei)
The steps and any description are KEGG's general ones. This genome's genes are matched to them by orthology.
Class: Metabolism > Glycan biosynthesis and metabolism

N-glycan precursor biosynthesis (module M00055, complete in this genome):
Step 1: Dolichyl phosphate => N-Acetyl-D-glucosaminyldiphosphodolichol. UDP-N-acetyl-alpha-D-glucosamine + Dolichyl phosphate <=> UMP + N-Acetyl-D-glucosaminyldiphosphodolichol (R05969, EC 2.7.8.15). Catalysed by UDP-N-acetylglucosamine--dolichyl-phosphate N-acetylglucosaminephosphotransferase: dpagt1 (119215441).
Step 2: N-Acetyl-D-glucosaminyldiphosphodolichol => N,N'-Chitobiosyldiphosphodolichol. UDP-N-acetyl-D-glucosamine + N-Acetyl-D-glucosaminyldiphosphodolichol <=> UDP + N,N'-Chitobiosyldiphosphodolichol (R05970, EC 2.4.1.141). Catalysed by beta-1,4-N-acetylglucosaminyltransferase: alg13 (119217597); beta-1,4-N-acetylglucosaminyltransferase: alg14 (119198454).
Step 3: N,N'-Chitobiosyldiphosphodolichol => (GlcNAc)2 (Man)1 (PP-Dol)1. GDP-D-mannose + N,N'-Chitobiosyldiphosphodolichol <=> GDP + G00003 (R05972, EC 2.4.1.142). Catalysed by beta-1,4-mannosyltransferase: alg1 (119221009).
Step 4: (GlcNAc)2 (Man)1 (PP-Dol)1 => (GlcNAc)2 (Man)2 (PP-Dol)1. GDP-D-mannose + G00003 <=> GDP + G00004 (R05973, EC 2.4.1.132). Catalysed by alpha-1,3/alpha-1,6-mannosyltransferase: alg2 (119197841).
Step 5: (GlcNAc)2 (Man)2 (PP-Dol)1 => (GlcNAc)2 (Man)3 (PP-Dol)1. GDP-D-mannose + G00004 <=> GDP + G00005 (R06238, EC 2.4.1.257). Catalysed by alpha-1,3/alpha-1,6-mannosyltransferase: alg2.
Step 6: (GlcNAc)2 (Man)3 (PP-Dol)1 => (GlcNAc)2 (Man)4 (PP-Dol)1. G00005 + GDP-D-mannose <=> G10526 + GDP (R06127, EC 2.4.1.131). Catalysed by alpha-1,2-mannosyltransferase: alg11 (119218192), 119229047.
Step 7: (GlcNAc)2 (Man)4 (PP-Dol)1 => (GlcNAc)2 (Man)5 (PP-Dol)1. G10526 + GDP-D-mannose <=> G00006 + GDP (R06128, EC 2.4.1.131). Catalysed by alpha-1,2-mannosyltransferase: alg11, 119229047.
Step 8: (GlcNAc)2 (Man)5 (PP-Dol)1 => (GlcNAc)2 (Man)6 (PP-Dol)1. Dolichyl phosphate D-mannose + G00006 <=> Dolichyl phosphate + G10595 (R06258, EC 2.4.1.258). Catalysed by alpha-1,3-mannosyltransferase: alg3 (119209405).
Step 9: (GlcNAc)2 (Man)6 (PP-Dol)1 => (GlcNAc)2 (Man)7 (PP-Dol)1. Dolichyl phosphate D-mannose + G10595 <=> Dolichyl phosphate + G10596 (R06259, EC 2.4.1.259). Catalysed by alpha-1,2-mannosyltransferase: alg9 (119215745).
Step 10: (GlcNAc)2 (Man)7 (PP-Dol)1 => (GlcNAc)2 (Man)8 (PP-Dol)1. Dolichyl phosphate D-mannose + G10596 <=> Dolichyl phosphate + G10597 (R06260, EC 2.4.1.260). Catalysed by alpha-1,6-mannosyltransferase: alg12 (119210230).
Step 11: (GlcNAc)2 (Man)8 (PP-Dol)1 => (GlcNAc)2 (Man)9 (PP-Dol)1. Dolichyl phosphate D-mannose + G10597 <=> Dolichyl phosphate + G00007 (R06261, EC 2.4.1.261). Catalysed by alpha-1,2-mannosyltransferase: alg9.
Step 12: From the substrate of step 1: Dolichyl phosphate => Dolichyl beta-D-glucosyl phosphate. UDP-glucose + Dolichyl phosphate <=> UDP + Dolichyl beta-D-glucosyl phosphate (R01005, EC 2.4.1.117). Catalysed by dolichyl-phosphate beta-glucosyltransferase: alg5 (119215904).
Step 13: Dolichyl beta-D-glucosyl phosphate + (GlcNAc)2 (Man)9 (PP-Dol)1 => (Glc)1 (GlcNAc)2 (Man)9 (PP-Dol)1. Dolichyl D-glucosyl phosphate + G00007 <=> Dolichyl phosphate + G10598 (R06262, EC 2.4.1.267). Catalysed by alpha-1,3-glucosyltransferase: alg6 (119216903).
Step 14: (Glc)1 (GlcNAc)2 (Man)9 (PP-Dol)1 => (Glc)2 (GlcNAc)2 (Man)9 (PP-Dol)1. Dolichyl D-glucosyl phosphate + G10598 <=> Dolichyl phosphate + G10599 (R06263, EC 2.4.1.265). Catalysed by alpha-1,3-glucosyltransferase: alg8 (119215309).
Step 15: (Glc)2 (GlcNAc)2 (Man)9 (PP-Dol)1 => (Glc)3 (GlcNAc)2 (Man)9 (PP-Dol)1. Dolichyl D-glucosyl phosphate + G10599 <=> Dolichyl phosphate + G00008 (R06264, EC 2.4.1.256). Catalysed by alpha-1,2-glucosyltransferase: alg10 (119210823).

N-glycan biosynthesis, complex type (module M00075, complete in this genome):
Step 1: (GlcNAc)3 (Man)5 (Asn)1 => (GlcNAc)3 (Man)3 (Asn)1. G00013 + 2 H2O <=> G00014 + 2 alpha-D-Mannose (R05984, EC 3.2.1.114). Catalysed by alpha-mannosidase II: man2a2 (119196376), man2a1 (119226927).
Step 2: (GlcNAc)3 (Man)3 (Asn)1 => (GlcNAc)4 (Man)3 (Asn)1. UDP-N-acetyl-D-glucosamine + G00014 <=> UDP + G00015 (R05985, EC 2.4.1.143). Catalysed by alpha-1,6-mannosyl-glycoprotein beta-1,2-N-acetylglucosaminyltransferase: si:ch73-91k6.2 (119194871), mgat2 (119195149).
Step 3: (GlcNAc)4 (Man)3 (Asn)1 => (GlcNAc)5 (Man)3 (Asn)1. UDP-N-acetyl-D-glucosamine + G00015 <=> UDP + G00019 (R05986, EC 2.4.1.144). Catalysed by beta-1,4-mannosyl-glycoprotein beta-1,4-N-acetylglucosaminyltransferase: mgat3b (119217923).
Step 4: From the product of step 2: (GlcNAc)4 (Man)3 (Asn)1 => (GlcNAc)5 (Man)3 (Asn)1. UDP-N-acetyl-D-glucosamine + G00015 <=> UDP + G00020 (R05987, EC 2.4.1.145). Catalysed by alpha-1,3-mannosylglycoprotein beta-1,4-N-acetylglucosaminyltransferase A/B: mgat4b (119210259), mgat4a (119228399).
Step 5: (GlcNAc)5 (Man)3 (Asn)1 => (GlcNAc)6 (Man)3 (Asn)1. UDP-N-acetyl-D-glucosamine + G00020 <=> UDP + G00021 (R05991, EC 2.4.1.155). Catalysed by alpha-1,3(6)-mannosylglycoprotein beta-1,6-N-acetyl-glucosaminyltransferase: mgat5 (119199315), 119228632; mannosyl alpha-1,6-glycoprotein beta-1,6-N-acetyl-glucosaminyltransferase, isozyme B: 119218172.
Step 6: (GlcNAc)6 (Man)3 (Asn)1 => (GlcNAc)7 (Man)3 (Asn)1. UDP-N-acetyl-D-glucosamine + G00021 <=> UDP + G00022 (R05992, EC 2.4.1.201). Catalysed by alpha-1,3-mannosylglycoprotein beta-1,4-N-acetylglucosaminyltransferase C: mgat4c (119196245).
Step 7: From the product of step 2: (GlcNAc)4 (Man)3 (Asn)1 => Core fucose. GDP-L-fucose + G00015 <=> GDP + Core fucose (R05988, EC 2.4.1.68). Catalysed by glycoprotein 6-alpha-L-fucosyltransferase: fut8b (119194748).
Step 8: Core fucose => (Gal)2 (GlcNAc)4 (LFuc)1 (Man)3 (Asn)1. 2 UDP-D-galactose + Core fucose <=> 2 UDP + G00017 (R05989, EC 2.4.1.38). Catalysed by beta-1,4-galactosyltransferase 1: 119199018, 119199020, b4galt1l (119211455); beta-1,4-galactosyltransferase 2: b4galt2 (119209336); beta-1,4-galactosyltransferase 3: si:dkey-199f5.8 (119197425), b4galt3 (119223251).
Step 9: (Gal)2 (GlcNAc)4 (LFuc)1 (Man)3 (Asn)1 => DS 3. 2 CMP-N-acetylneuraminate + G00017 <=> 2 CMP + DS 3 (R05990, EC 2.4.3.1). Catalysed by beta-galactoside alpha-2,6-sialyltransferase (sialyltransferase 1): st6gal1 (119215869).

N-glycan precursor trimming (module M00073, complete in this genome):
Step 1: (Glc)3 (GlcNAc)2 (Man)9 (Asn)1 => (Glc)2 (GlcNAc)2 (Man)9 (Asn)1. H2O + G00009 <=> beta-D-Glucose + G00171 (R05979, EC 3.2.1.106). Catalysed by mannosyl-oligosaccharide glucosidase: mogs (119218365).
Step 2: (Glc)2 (GlcNAc)2 (Man)9 (Asn)1 => (Glc)1 (GlcNAc)2 (Man)9 (Asn)1. H2O + G00171 <=> D-Glucose + G00010 (R05980, EC 3.2.1.207). Catalysed by mannosyl-oligosaccharide alpha-1,3-glucosidase: ganabb (119211311).
Step 3: (Glc)1 (GlcNAc)2 (Man)9 (Asn)1 => (GlcNAc)2 (Man)9 (Asn)1. H2O + G00010 <=> D-Glucose + G00011 (R05981, EC 3.2.1.207). Catalysed by mannosyl-oligosaccharide alpha-1,3-glucosidase: ganabb.
Step 4: (GlcNAc)2 (Man)9 (Asn)1 => (GlcNAc)2 (Man)8 (Asn)1. H2O + G00011 <=> D-Mannose + G10694 (R06722, EC 3.2.1.209). Catalysed by endoplasmic reticulum Man9GlcNAc2 1,2-alpha-mannosidase: man1b1a (119226654).
Step 5: (GlcNAc)2 (Man)8 (Asn)1 => (GlcNAc)2 (Man)5 (Asn)1. G10694 + 3 H2O <=> G00012 + 3 D-Mannose (R12479, EC 3.2.1.113). Catalysed by mannosyl-oligosaccharide alpha-1,2-mannosidase: man1a1 (119194689), 119197986, man1a2 (119228357).

Further reactions:
* (Glc)3 (GlcNAc)2 (Man)9 (PP-Dol)1 + Protein asparagine => Dolichyl diphosphate + (Glc)3 (GlcNAc)2 (Man)9 (Asn)1. Protein asparagine + G00008 <=> Dolichyl diphosphate + G00009 (R05976, EC 2.4.99.18). Catalysed by dolichyl-diphosphooligosaccharide---protein glycosyltransferase subunit 4: ost4 (119195412); dolichyl-diphosphooligosaccharide---protein glycosyltransferase: 119197672, 119219693; dolichyl-diphosphooligosaccharide---protein glycosyltransferase subunit 1 (ribophorin I): rpn1 (119230034); dolichyl-diphosphooligosaccharide---protein glycosyltransferase subunit 2 (ribophorin II): rpn2 (119229712); dolichyl-diphosphooligosaccharide---protein glycosyltransferase subunit DAD1/OST2: dad1 (119209868); dolichyl-diphosphooligosaccharide---protein glycosyltransferase subunit DDOST/WBP1: ddost (119223296); dolichyl-diphosphooligosaccharide---protein glycosyltransferase subunit MAGT1/TUSC3: magt1 (119210680), tusc3 (119218335); oligosaccharyltransferase complex subunit OSTC: ostc (119223565); transmembrane protein 258: tmem258 (119196649); dolichyl-diphosphooligosaccharide--protein glycosyltransferase subunit KCP2: krtcap2 (119197375).
* Dolichol => Dolichyl phosphate. CTP + Dolichol <=> CDP + Dolichyl phosphate (R01018, EC 2.7.1.108). Catalysed by dolichol kinase: dolk (119226729).
* GDP-mannose + Dolichyl phosphate => Dolichyl phosphate D-mannose. GDP-mannose + Dolichyl phosphate <=> GDP + Dolichyl phosphate D-mannose (R01009, EC 2.4.1.83). Catalysed by dolichol-phosphate mannosyltransferase: dpm1 (119222567); dolichol phosphate-mannose biosynthesis regulatory protein: dpm2 (119227045); dolichol-phosphate mannosyltransferase subunit 3: dpm3 (119218839).
* (GlcNAc)2 (Man)5 (Asn)1 => (GlcNAc)3 (Man)5 (Asn)1. UDP-N-acetyl-D-glucosamine + G00012 <=> UDP + G00013 (R05983, EC 2.4.1.101). Catalysed by alpha-1,3-mannosyl-glycoprotein beta-1,2-N-acetylglucosaminyltransferase: mgat1a (119197606), mgat1b (119218773).
* Dolichyl diphosphate => Dolichyl phosphate. Dolichyl diphosphate + H2O <=> Dolichyl phosphate + Orthophosphate (R01004, EC 3.6.1.43). Catalysed by dolichyldiphosphatase: dolpp1 (119227004).
* Polyprenol => Dolichol. Dolichol + NADP+ <=> Polyprenol + NADPH + H+ (R12299, EC 1.3.1.94). Catalysed by 3-oxo-5-alpha-steroid 4-dehydrogenase 3 / polyprenol reductase: srd5a3 (119217210).
* ditrans,polycis-Polyprenal => Dolichal. Dolichal + NADP+ <=> ditrans,polycis-Polyprenal + NADPH + H+ (R13444, EC 1.3.1.94). Catalysed by 3-oxo-5-alpha-steroid 4-dehydrogenase 3 / polyprenol reductase: srd5a3.

Interactions and regulation (reference wiring, genes placed by orthology):
* man1b1a is linked to man1a1/man1a2/119197986 [MAN1A_C] (relation type not given).
* man1a1/man1a2/119197986 [MAN1A_C] is linked to mgat1a/mgat1b (relation type not given).

Other genes on the map:
* st6gal2a (119229337): beta-galactoside alpha-2,6-sialyltransferase (sialyltransferase 2) [K00779; EC 2.4.3.1]

Modules complete in this genome:
* N-glycan precursor biosynthesis (M00055)
* N-glycosylation by oligosaccharyltransferase (M00072)
* N-glycan precursor trimming (M00073)
* N-glycan biosynthesis, complex type (M00075)
